# Glycerophospholipid metabolism - Kurthia zopfii
KEGG pathway kzo00564
Organism: Kurthia zopfii (Prokaryotes > Bacteria > Bacilli > Kurthia)
Genes are placed on KEGG's reference pathway by orthology. The organism may not use every step.
Class: Metabolism > Lipid metabolism

## Phosphatidylethanolamine (PE) biosynthesis, PA => PS => PE (module M00093, complete in this genome)
1. Phosphatidate => CDP-diacylglycerol. CTP + Phosphatidate <=> Diphosphate + CDP-diacylglycerol (R01799, EC 2.7.7.41). Catalysed by phosphatidate cytidylyltransferase: cdsA (NCTC404_00023).
2. CDP-diacylglycerol => Phosphatidylserine. CDP-diacylglycerol + L-Serine <=> CMP + Phosphatidylserine (R01800, EC 2.7.8.8). Catalysed by CDP-diacylglycerol---serine O-phosphatidyltransferase: NCTC404_02561.
3. Phosphatidylserine => Phosphatidylethanolamine. Phosphatidylserine <=> Phosphatidylethanolamine + CO2 (R02055, EC 4.1.1.65). Catalysed by phosphatidylserine decarboxylase: psd (NCTC404_02560).

## Further reactions
  1,2-Diacyl-sn-glycerol => Phosphatidate. ATP + 1,2-Diacyl-sn-glycerol <=> ADP + Phosphatidate (R02240, EC 2.7.1.107). Catalysed by diacylglycerol kinase (ATP): dagK (NCTC404_01285).
  sn-Glycero-3-phosphocholine => sn-Glycerol 3-phosphate + Choline. sn-Glycero-3-phosphocholine + H2O <=> Choline + sn-Glycerol 3-phosphate (R01030, EC 3.1.4.46). Catalysed by glycerophosphoryl diester phosphodiesterase: ugpQ_2 (NCTC404_00585), ugpQ_3 (NCTC404_02398), ugpQ_1 (NCTC404_00161).
  sn-Glycerol 3-phosphate <=> Glycerone phosphate. sn-Glycerol 3-phosphate + NAD+ <=> Glycerone phosphate + NADH + H+ (R00842, EC 1.1.1.94). Catalysed by glycerol-3-phosphate dehydrogenase (NAD(P)+): gpsA (NCTC404_01696).
  1-Acyl-sn-glycerol 3-phosphate => Phosphatidate. Phosphatidate + CoA <=> 1-Acyl-sn-glycerol 3-phosphate + Acyl-CoA (R02241, EC 2.3.1.51). Catalysed by 1-acyl-sn-glycerol-3-phosphate acyltransferase: aas (NCTC404_01692), plsC (NCTC404_01074).
  sn-Glycerol 1-phosphate => Heptaprenylglyceryl phosphate. sn-Glycerol 1-phosphate + all-trans-Heptaprenyl diphosphate <=> Heptaprenylglyceryl phosphate + Diphosphate (R12699, EC 2.5.1.-). Catalysed by heptaprenylglyceryl phosphate synthase: pcrB (NCTC404_01271).
  Heptaprenylglycerol => Diacetylheptaprenylglycerol. Heptaprenylglycerol + 2 Acetyl-CoA <=> Diacetylheptaprenylglycerol + 2 CoA (R12701, EC 2.3.1.-). Catalysed by heptaprenylglycerol acetyltransferase: dapH (NCTC404_01473).
  sn-Glycerol 3-phosphate <=> Glycerone phosphate. sn-Glycerol 3-phosphate + NADP+ <=> Glycerone phosphate + NADPH + H+ (R00844, EC 1.1.1.94). Catalysed by glycerol-3-phosphate dehydrogenase (NAD(P)+): gpsA.
  sn-Glycerol 3-phosphate <=> Glycerone phosphate. sn-Glycerol 3-phosphate + FAD <=> Glycerone phosphate + FADH2 (R00848, EC 1.1.5.3). Catalysed by glycerol-3-phosphate dehydrogenase: glpD (NCTC404_03082).
  sn-Glycerol 3-phosphate => CDP-glycerol. CTP + sn-Glycerol 3-phosphate <=> Diphosphate + CDP-glycerol (R00856, EC 2.7.7.39). Catalysed by glycerol-3-phosphate cytidylyltransferase: tagD (NCTC404_00415).
  sn-Glycerol 3-phosphate => 1-Acyl-sn-glycerol 3-phosphate. Acyl phosphate + sn-Glycerol 3-phosphate <=> 1-Acyl-sn-glycerol 3-phosphate + Orthophosphate (R12241, EC 2.3.1.275). Catalysed by acyl phosphate:glycerol-3-phosphate acyltransferase: plsY (NCTC404_02151).
  sn-Glycero-3-phosphoethanolamine => Ethanolamine + sn-Glycerol 3-phosphate. sn-Glycero-3-phosphoethanolamine + H2O <=> Ethanolamine + sn-Glycerol 3-phosphate (R01470, EC 3.1.4.46). Catalysed by glycerophosphoryl diester phosphodiesterase: ugpQ_2, ugpQ_3, ugpQ_1.
  CDP-diacylglycerol => Phosphatidylglycerophosphate. CDP-diacylglycerol + sn-Glycerol 3-phosphate <=> CMP + Phosphatidylglycerophosphate (R01801, EC 2.7.8.5). Catalysed by CDP-diacylglycerol---glycerol-3-phosphate 3-phosphatidyltransferase: pgsA (NCTC404_03105).
  Phosphatidylglycerol => Cardiolipin. 2 Phosphatidylglycerol <=> Cardiolipin + Glycerol (R07390, EC 2.7.8.-). Catalysed by cardiolipin synthase A/B: cls_1 (NCTC404_01158).

## Other genes on the map
  ytpA (NCTC404_02936): Phospholipase ytpA [K01048; EC 3.1.1.5]

## Modules complete in this genome
  Phosphatidylethanolamine (PE) biosynthesis, PA => PS => PE (M00093)
